C5-Branched dibasic acid metabolism - Chitinophaga pollutisoli
KEGG pathway cpol00660
Organism: Chitinophaga pollutisoli (Prokaryotes > Bacteria > Bacteroidota > Chitinophaga)
Derived from the reference map by orthology, which does not show that the pathway is active here.
Only part of this genome's gene assignments is listed here.
Class: Metabolism > Carbohydrate metabolism

Isoleucine biosynthesis, pyruvate => 2-oxobutanoate (module M00535, complete in this genome)
Step 1: Pyruvate => (R)-2-Methylmalate. Reaction R07399.
Step 2: (R)-2-Methylmalate <=> 2-Methylmaleate. (R)-2-Methylmalate <=> 2-Methylmaleate + H2O (R03896, EC 4.2.1.35). Catalysed by 3-isopropylmalate/(R)-2-methylmalate dehydratase small subunit: leuD (WJU16_07065), leuD (WJU16_24595).
Step 3: 2-Methylmaleate <=> D-erythro-3-Methylmalate. 2-Methylmaleate + H2O <=> D-erythro-3-Methylmalate (R03898, EC 4.2.1.35). Catalysed by 3-isopropylmalate/(R)-2-methylmalate dehydratase small subunit: leuD.
Step 4: D-erythro-3-Methylmalate <=> 2-Oxobutanoate. 2-Oxobutanoate + CO2 + NADH + H+ <=> D-erythro-3-Methylmalate + NAD+ (R00994, EC 1.1.1.85). Catalysed by 3-isopropylmalate dehydrogenase: leuB (WJU16_07060), leuB (WJU16_24585).

Further reactions
  Pyruvate => (S)-2-Acetolactate. (S)-2-Acetolactate + CO2 <=> 2 Pyruvate (R00226, EC 2.2.1.6). Catalysed by acetolactate synthase I/II/III large subunit: ilvB (WJU16_19715); acetolactate synthase I/III small subunit: ilvN (WJU16_19720).
  Itaconate <=> Itaconyl-CoA. ATP + Itaconate + CoA <=> ADP + Orthophosphate + Itaconyl-CoA (R02404, EC 6.2.1.5). Catalysed by succinyl-CoA synthetase alpha subunit: sucD (WJU16_10560); succinyl-CoA synthetase beta subunit: sucC (WJU16_07805).

Modules complete in this genome
  Isoleucine biosynthesis, pyruvate => 2-oxobutanoate (M00535)
